# Pyruvate metabolism - Panthera leo (lion)
KEGG pathway plez00620
Organism: Panthera leo (lion) (Eukaryotes > Animals > Mammals > Carnivora)
Derived from the reference map by orthology, which does not show that the pathway is active here.
Class: Metabolism > Carbohydrate metabolism

Pyruvate oxidation, pyruvate => acetyl-CoA (module M00307, complete in this genome)
1) Pyruvate + Thiamin diphosphate => 2-(alpha-Hydroxyethyl)thiamine diphosphate. Pyruvate + Thiamin diphosphate <=> 2-(alpha-Hydroxyethyl)thiamine diphosphate + CO2 (R00014, EC 1.2.4.1). Catalysed by pyruvate dehydrogenase E1 component subunit alpha: PDHA2 (122217071); pyruvate dehydrogenase E1 component subunit beta: PDHB (122214502).
2) 2-(alpha-Hydroxyethyl)thiamine diphosphate + Enzyme N6-(lipoyl)lysine <=> [Dihydrolipoyllysine-residue acetyltransferase] S-acetyldihydrolipoyllysine + Thiamin diphosphate (R03270, EC 1.2.4.1). Catalysed by pyruvate dehydrogenase E1 component subunit alpha: PDHA2; pyruvate dehydrogenase E1 component subunit beta: PDHB.
3) [Dihydrolipoyllysine-residue acetyltransferase] S-acetyldihydrolipoyllysine <=> Acetyl-CoA + Enzyme N6-(dihydrolipoyl)lysine. Acetyl-CoA + Enzyme N6-(dihydrolipoyl)lysine <=> CoA + [Dihydrolipoyllysine-residue acetyltransferase] S-acetyldihydrolipoyllysine (R02569, EC 2.3.1.12). Catalysed by pyruvate dehydrogenase E2 component (dihydrolipoyllysine-residue acetyltransferase): DLAT (122199186).
Alternative to steps 1-3: Pyruvate => Acetyl-CoA. Pyruvate + CoA + NAD+ <=> Acetyl-CoA + CO2 + NADH + H+ (R00209, EC 1.2.1.104). Catalysed by pyruvate dehydrogenase E1 component subunit alpha: PDHA2; pyruvate dehydrogenase E1 component subunit beta: PDHB; dihydrolipoyl dehydrogenase: DLD (122206182); pyruvate dehydrogenase E2 component (dihydrolipoyllysine-residue acetyltransferase): DLAT.
4) Enzyme N6-(dihydrolipoyl)lysine <=> Enzyme N6-(lipoyl)lysine. Enzyme N6-(dihydrolipoyl)lysine + NAD+ <=> Enzyme N6-(lipoyl)lysine + NADH + H+ (R07618, EC 1.8.1.4). Catalysed by dihydrolipoyl dehydrogenase: DLD.

Further reactions
(S)-Malate <=> Pyruvate + CO2. (S)-Malate + NADP+ <=> Pyruvate + CO2 + NADPH + H+ (R00216, EC 1.1.1.40). Catalysed by malate dehydrogenase (oxaloacetate-decarboxylating)(NADP+): ME3 (122201446), ME1 (122220138).
Oxaloacetate <=> (S)-Malate. (S)-Malate + NAD+ <=> Oxaloacetate + NADH + H+ (R00342, EC 1.1.1.37). Catalysed by malate dehydrogenase: MDH1 (122216113); malate dehydrogenase: MDH2 (122209616).
Phosphoenolpyruvate => Pyruvate. ATP + Pyruvate <=> ADP + Phosphoenolpyruvate (R00200, EC 2.7.1.40). Catalysed by pyruvate kinase: PKM (122221833); pyruvate kinase isozymes R/L: PKLR (122212331).
Acetyl phosphate => Acetate. Acetyl phosphate + H2O <=> Acetate + Orthophosphate (R00317, EC 3.6.1.7). Catalysed by acylphosphatase: ACYP2 (122216054), ACYP1 (122222948).
Acetyl-CoA => Acetate. Acetyl-CoA + H2O <=> CoA + Acetate (R00227, EC 3.1.2.1). Catalysed by acetyl-CoA hydrolase: ACOT12 (122222212).
Acetate <=> Acetyl adenylate. ATP + Acetate <=> Diphosphate + Acetyl adenylate (R00316, EC 6.2.1.1). Catalysed by acetyl-CoA synthetase: ACSS2 (122215627), ACSS1 (122215886).
Acetyl adenylate <=> Acetyl-CoA. Acetyl adenylate + CoA <=> AMP + Acetyl-CoA (R00236, EC 6.2.1.1). Catalysed by acetyl-CoA synthetase: ACSS2, ACSS1.
Acetyl-CoA => Acetoacetyl-CoA. 2 Acetyl-CoA <=> CoA + Acetoacetyl-CoA (R00238, EC 2.3.1.9). Catalysed by acetyl-CoA C-acetyltransferase: ACAT1 (122200057), ACAT2 (122220561).
(S)-Malate <=> Pyruvate. (S)-Malate + NAD+ <=> Pyruvate + CO2 + NADH + H+ (R00214, EC 1.1.1.38). Catalysed by malate dehydrogenase (oxaloacetate-decarboxylating): ME2 (122203996).
Pyruvate => Oxaloacetate. ATP + Pyruvate + HCO3- <=> ADP + Orthophosphate + Oxaloacetate (R00344, EC 6.4.1.1). Catalysed by pyruvate carboxylase: PC (122199624).
Acetyl-CoA => Malonyl-CoA. ATP + Acetyl-CoA + HCO3- <=> ADP + Orthophosphate + Malonyl-CoA (R00742, EC 6.4.1.2). Catalysed by acetyl-CoA carboxylase / biotin carboxylase 2: ACACB (122203074); acetyl-CoA carboxylase / biotin carboxylase 1: ACACA (122207253).
(R)-Lactate => Pyruvate. (R)-Lactate + 2 Ferricytochrome c <=> Pyruvate + 2 Ferrocytochrome c + 2 H+ (R00197, EC 1.1.2.4). Catalysed by D-lactate dehydrogenase (cytochrome): LDHD (122209135).
Phosphoenolpyruvate => Pyruvate. Nucleoside triphosphate + Pyruvate <=> NDP + Phosphoenolpyruvate (R02320, EC 2.7.1.40). Catalysed by pyruvate kinase: PKM; pyruvate kinase isozymes R/L: PKLR.
Oxaloacetate <=> Phosphoenolpyruvate. GTP + Oxaloacetate <=> GDP + Phosphoenolpyruvate + CO2 (R00431, EC 4.1.1.32). Catalysed by phosphoenolpyruvate carboxykinase (GTP): PCK1 (122214861), PCK2 (122222371).
Oxaloacetate <=> Phosphoenolpyruvate. ITP + Oxaloacetate <=> IDP + Phosphoenolpyruvate + CO2 (R00726, EC 4.1.1.32). Catalysed by phosphoenolpyruvate carboxykinase (GTP): PCK1, PCK2.
(S)-Malate <=> Fumarate. (S)-Malate <=> Fumarate + H2O (R01082, EC 4.2.1.2). Catalysed by fumarate hydratase, class II: FH (122212148).
(S)-Lactate <=> Pyruvate. (S)-Lactate + NAD+ <=> Pyruvate + NADH + H+ (R00703, EC 1.1.1.27). Catalysed by L-lactate dehydrogenase: 122199973, 122210659.
Ethanol <=> Acetaldehyde. Ethanol + NADP+ <=> Acetaldehyde + NADPH + H+ (R00746, EC 1.1.1.2). Catalysed by alcohol dehydrogenase (NADP+): AKR1A1 (122226923).
Acetaldehyde <=> Acetate. Acetaldehyde + NAD+ + H2O <=> Acetate + NADH + H+ (R00710, EC 1.2.1.3). Catalysed by aldehyde dehydrogenase (NAD+): ALDH2 (122204269), ALDH1B1 (122205191), ALDH3A2 (122206227), ALDH16A1 (122207912); aldehyde dehydrogenase family 9 member A1: ALDH9A1 (122211470); aldehyde dehydrogenase family 7 member A1: ALDH7A1 (122217206).
Ethanol <=> Acetaldehyde. Ethanol + NAD+ <=> Acetaldehyde + NADH + H+ (R00754, EC 1.1.1.1). Catalysed by S-(hydroxymethyl)glutathione dehydrogenase / alcohol dehydrogenase: ADH5 (122218020); alcohol dehydrogenase 1/7: 122217062; alcohol dehydrogenase 4: ADH4 (122218457).
(R)-S-Lactoylglutathione => (R)-Lactate. (R)-S-Lactoylglutathione + H2O <=> Glutathione + (R)-Lactate (R01736, EC 3.1.2.6). Catalysed by hydroxyacylglutathione hydrolase: HAGH (122209547).
(R)-Lactaldehyde <=> Methylglyoxal. (R)-Lactaldehyde + NAD+ <=> Methylglyoxal + NADH + H+ (R02527, EC 1.1.1.79). Catalysed by glyoxylate/hydroxypyruvate reductase: GRHPR (122204848).
(R)-S-Lactoylglutathione <=> Methylglyoxal. (R)-S-Lactoylglutathione <=> Glutathione + Methylglyoxal (R02530, EC 4.4.1.5). Catalysed by lactoylglutathione lyase: GLO1 (122219864).

Modules complete in this genome
Pyruvate oxidation, pyruvate => acetyl-CoA (M00307)
